A KEGG organism pathway
Organism: Corticium candelabrum (Eukaryotes > Animals > other Metazoa > Poriferans)
Genes are placed on KEGG's reference pathway by orthology. The organism may not use every step.
Only part of this genome's gene assignments is listed here.

Reaction sequence 1
Step 1: GDP-mannose => GDP-4-dehydro-6-deoxy-D-mannose. GDP-mannose <=> GDP-4-dehydro-6-deoxy-D-mannose + H2O (R00888, EC 4.2.1.47). Catalysed by GDPmannose 4,6-dehydratase: 134179152.
Step 2: GDP-4-dehydro-6-deoxy-D-mannose => GDP-L-fucose. GDP-L-fucose + NADP+ <=> GDP-4-dehydro-6-deoxy-D-mannose + NADPH + H+ (R05692, EC 1.1.1.271). Catalysed by GDP-L-fucose synthase: 134182670.

Reaction sequence 2 (genes listed for only part of it)
Step 1: D-Mannose => D-Mannose 6-phosphate. ATP + D-Mannose <=> ADP + D-Mannose 6-phosphate (R01326, EC 2.7.1.1). Catalysed by hexokinase: 134187997.
Step 2: D-Mannose 6-phosphate <=> D-Mannose 1-phosphate (R01818, EC 5.4.2.8). Catalysed by phosphomannomutase: 134183943.
Step 3: D-Mannose 1-phosphate => GDP-mannose. Reaction R00885.

Further reactions
  D-Fructose => D-Fructose 6-phosphate. ATP + D-Fructose <=> ADP + D-Fructose 6-phosphate (R00760, EC 2.7.1.1). Catalysed by hexokinase: 134187997.
  D-Fructose 1,6-bisphosphate => D-Fructose 6-phosphate. D-Fructose 1,6-bisphosphate + H2O <=> D-Fructose 6-phosphate + Orthophosphate (R00762, EC 3.1.3.11). Catalysed by fructose-1,6-bisphosphatase I: 134191841.
  D-Fructose 1,6-bisphosphate <=> D-Glyceraldehyde 3-phosphate. D-Fructose 1,6-bisphosphate <=> Glycerone phosphate + D-Glyceraldehyde 3-phosphate (R01068, EC 4.1.2.13). Catalysed by fructose-bisphosphate aldolase, class I: 134191911.
  D-Glyceraldehyde 3-phosphate <=> Glycerone phosphate (R01015, EC 5.3.1.1). Catalysed by triosephosphate isomerase (TIM): 134182024.
  beta-D-Fructose 2,6-bisphosphate => D-Fructose 6-phosphate. beta-D-Fructose 2,6-bisphosphate + H2O <=> D-Fructose 6-phosphate + Orthophosphate (R00763, EC 3.1.3.46). Catalysed by fructose-2,6-bisphosphatase: 134186646; 6-phosphofructo-2-kinase / fructose-2,6-biphosphatase 1: 134197446.
  D-Fructose => D-Fructose 1-phosphate. ATP + D-Fructose <=> ADP + D-Fructose 1-phosphate (R00866, EC 2.7.1.3). Catalysed by ketohexokinase: 134181265.
  D-Fructose 1-phosphate <=> Glycerone phosphate + D-Glyceraldehyde (R02568, EC 4.1.2.13). Catalysed by fructose-bisphosphate aldolase, class I: 134191911.
  D-Glyceraldehyde => D-Glyceraldehyde 3-phosphate. ATP + D-Glyceraldehyde <=> ADP + D-Glyceraldehyde 3-phosphate (R01059, EC 2.7.1.28). Catalysed by triose/dihydroxyacetone kinase / FAD-AMP lyase (cyclizing): 134179948.
  beta-D-Fructose 2,6-bisphosphate => beta-D-Fructose 6-phosphate. beta-D-Fructose 2,6-bisphosphate + H2O <=> beta-D-Fructose 6-phosphate + Orthophosphate (R02731, EC 3.1.3.46). Catalysed by fructose-2,6-bisphosphatase: 134186646.
  L-Rhamnonate => 2-Dehydro-3-deoxy-L-rhamnonate. L-Rhamnonate <=> 2-Dehydro-3-deoxy-L-rhamnonate + H2O (R03774, EC 4.2.1.90). Catalysed by L-rhamnonate dehydratase: 134178664.
  alpha-L-Fucopyranose <=> beta-L-Fucopyranose (R10764, EC 5.1.3.29). Catalysed by L-fucose mutarotase: 134177878.

The pathway described above: Fructose and mannose metabolism - Corticium candelabrum
KEGG pathway cclm00051
Class: Metabolism > Carbohydrate metabolism

Modules complete in this genome
  GDP-L-Fuc biosynthesis, GDP-Man => GDP-L-Fuc (M01016)
  GDP-Man biosynthesis, Man => GDP-Man (M01015)
  GDP-Man biosynthesis, Fru-6P => GDP-Man (M01000)
